EMBL GEMs Actinomyces vaccimaxillae DSM 15804: Cysteine Metabolism
Organism: Actinomyces vaccimaxillae DSM 15804
8 reactions and 6 genes.
The model file names no subsystems; reactions are grouped by the subsystem or pathway that their identifiers have in BiGG, VMH, KEGG or MetaCyc, so a group may be only a fragment of its pathway.

1. Alanyl aminopeptidase (cys-gly) (AMPTASECG), EC 3.4.13.18
   Cys-Gly + H2O -> L-Cysteine + Glycine  (cytosol)
   Genes: WP_022867964.1

2. Cysteine desulfurase (CYSDSF)
   L-Cysteine -> L-Alanine + Sulfur  (cytosol)
   Genes: WP_022868318.1

3. 3',5'-bisphosphate nucleotidase (BPNT), EC 3.1.3.7
   H2O + Adenosine 3',5'-bisphosphate -> AMP + Phosphate  (cytosol)

4. Sulfate adenyltransferase (SADT2), EC 2.7.7.4
   ATP + GTP + H2O + Sulfate -> Adenosine 5'-phosphosulfate + GDP + Phosphate + Diphosphate  (cytosol)
   Genes: WP_022867500.1

5. Adenylyl-sulfate kinase (ADSK), EC 2.7.1.25
   Adenosine 5'-phosphosulfate + ATP -> ADP + H+ + 3'-Phosphoadenylyl sulfate  (cytosol)
   Genes: WP_022868710.1

6. Serine O-acetyltransferase (SERAT), EC 2.3.1.30
   Acetyl-CoA + L-Serine <-> O-Acetyl-L-serine + Coenzyme A  (cytosol)
   Genes: WP_022868331.1

7. Cysteine synthase (CYSS), EC 2.5.1.65
   O-Acetyl-L-serine + Hydrogen sulfide -> Acetate + L-Cysteine + H+  (cytosol)
   Genes: WP_022868332.1

8. Sulfite reductase  NADPH2 (SULR), EC 1.8.1.2
   5 H+ + 3 Nicotinamide adenine dinucleotide phosphate - reduced + Sulfite -> 3 H2O + Hydrogen sulfide + 3 Nicotinamide adenine dinucleotide phosphate  (cytosol)

Genes: WP_022868710.1, WP_022867964.1, WP_022868318.1, WP_022868332.1, WP_022867500.1, WP_022868331.1